Organism: Candidatus Profftella armatura DC, genome GCF_000441555.1 (Betaproteobacteria); 3 of 10 orthologous groups of one pathway present.

- Adk, Adenylate kinase (COG0563; EC 2.7.4.3): SSDC_RS01250 (WP_020915509.1, 221 aa)
- PyrH, Uridylate kinase (COG0528; EC 2.7.4.22): SSDC_RS01705 (WP_020915588.1, 238 aa)
- Ndk, Nucleoside diphosphate kinase (COG0105; EC 2.7.4.6): SSDC_RS00460 (WP_041193072.1, 143 aa)
Not found in this genome: PyrB (COG0540), PyrC (COG0418), AllB (COG0044), PyrD (COG0167), PyrE (COG0461), PyrF (COG0284), PyrG (COG0504)

Pathway or system: Pyrimidine biosynthesis.
